One subsystem of EMBL GEMs Thalassolituus oleivorans MIL 1, a genome-scale metabolic model of Thalassolituus oleivorans MIL 1: 4 reactions and 2 genes.
The model file names no subsystems; reactions are grouped by the subsystem or pathway that their identifiers have in BiGG, VMH, KEGG or MetaCyc, so a group may be only a fragment of its pathway.

- Betaine aldehyde + H2O + NAD+ => Glycine betaine + 2 H+ + NADH in the cytosol. Betaine-aldehyde dehydrogenase (EC 1.2.1.8), encoded by WP_015486718.1.
- Glycine betaine + L-Homocysteine => L-Methionine + N,N-Dimethylglycine in the cytosol. Betaine-homocysteine S-methyltransferase (EC 2.1.1.5), no gene assigned.
- FAD + H2O + N,N-Dimethylglycine <=> FADH2 + Formaldehyde + Sarcosine in the cytosol. DMGDH, no gene assigned.
- L-Serine => H+ + Pyruvate + Ammonia in the cytosol. SER AL (EC 4.3.1.19), encoded by WP_015488641.1.

Genes: WP_015486718.1, WP_015488641.1

Subsystem: Glycine, serine and threonine metabolism